Glycerol degradation via glycerol kinase pathway in Amycolatopsis antarctica

Class: Polyol metabolism. Proteins placed by automatic annotation (unreviewed entries).

Sub-pathway: sn-glycerol 3-phosphate from glycerol
Step 1 of 1: glycerol kinase (EC 2.7.1.30). Genes: glpK (CFN78_02425, A0A263DCE6)
  glycerol + ATP = sn-glycerol 3-phosphate + ADP + H(+) [RHEA:21644]
